# Bacterial secretion system - Actinomadura graeca
KEGG pathway agra03070
Organism: Actinomadura graeca (Prokaryotes > Bacteria > Actinomycetota > Actinomadura)
The steps and any description are KEGG's general ones. This genome's genes are matched to them by orthology.
Only part of this genome's gene assignments is listed here.
Class: Environmental Information Processing > Membrane transport

Gram-negative bacteria secrete a wide range of proteins whose functions include biogenesis of organelles, such as pilli and flagella, nutrient acquisition, virulence, and efflux of drugs and other toxins. Six distinct secretion systems have been shown to mediate protein export through the inner and outer membranes of Gram-negative bacteria. These pathways are highly conserved throughout the Gram-negative bacterial species. In Gram-positive bacteria, secreted proteins are commonly translocated across the single membrane by the Sec pathway or the two-arginine (Tat) pathway.

Genes:
- secA (AGRA3207_002919): preprotein translocase subunit SecA [K03070; EC 7.4.2.8]
- secA2 (AGRA3207_006453): preprotein translocase subunit SecA [K03070; EC 7.4.2.8]
- secD (AGRA3207_000741): preprotein translocase subunit SecD [K03072]
- secE (AGRA3207_004837): preprotein translocase subunit SecE [K03073]
- secF (AGRA3207_000740): preprotein translocase subunit SecF [K03074]
- secG (AGRA3207_000641): preprotein translocase subunit SecG [K03075]
- secY (AGRA3207_004887): preprotein translocase subunit SecY [K03076]
- ffh (AGRA3207_006288): signal recognition particle subunit SRP54 [K03106; EC 3.6.5.4]
- ftsY (AGRA3207_006284): fused signal recognition particle receptor [K03110]
- tatA (AGRA3207_000482): sec-independent protein translocase protein TatA [K03116]
- tatC (AGRA3207_000481): sec-independent protein translocase protein TatC [K03118]
- yajC (AGRA3207_000742): preprotein translocase subunit YajC [K03210]
- yidC (AGRA3207_001441): membrane protein insertase YidC [K03217]
- yidC (AGRA3207_004110): membrane protein insertase YidC [K03217]
- secD (AGRA3207_006537): SecD/SecF fusion protein [K12257]
